Organism: Micromonospora rifamycinica. Proteins placed by automatic annotation (unreviewed entries).

Sub-pathway: glycine from L-serine
Step 1 of 1: glycine hydroxymethyltransferase (EC 2.1.2.1). Genes: glyA (GA0070623_1022, A0A109IFC9)
  (6R)-5,10-methylene-5,6,7,8-tetrahydrofolate + glycine + H2O = (6S)-5,6,7,8-tetrahydrofolate + L-serine [RHEA:15481]

Pathway: glycine biosynthesis (amino-acid biosynthesis) in Micromonospora rifamycinica.
